Glycolate biosynthesis in Crenobacter intestini

Class: Organic acid metabolism. Proteins placed by automatic annotation (unreviewed entries).

Sub-pathway: glycolate from 2-phosphoglycolate
Step 1 of 1: phosphoglycolate phosphatase (EC 3.1.3.18). Genes: E5K04_13110 (A0A4T0UMP3)
  2-phosphoglycolate + H2O = glycolate + phosphate [RHEA:14369]
